Gut microbiome atlas model msp_1834: Folate biosynthesis
Organism: unclassified Prevotellaceae (metagenomic species pangenome msp_1834)
14 reactions.
The model file names no subsystems; reactions are grouped by the subsystem or pathway that their identifiers have in BiGG, VMH, KEGG or MetaCyc, so a group may be only a fragment of its pathway.

- H2O + GTP → Formamidopyrimidine nucleoside triphosphate in the cytosol. GTP 7,8-8,9-dihydrolase (EC 3.5.4.16), no gene assigned.
- H2O + Formamidopyrimidine nucleoside triphosphate ⇌ Formate + H+ + 2,5-Diaminopyrimidine nucleoside triphosphate in the cytosol. Formamidopyrimidine nucleoside triphosphate 7,8-8,9-dihydrolase (EC 3.5.4.16), no gene assigned.
- 2,5-Diaminopyrimidine nucleoside triphosphate ⇌ 2,5-Diamino-6-(5'-triphosphoryl-3',4'-trihydroxy-2'-oxopentyl)- amino-4-oxopyrimidine in the cytosol. GTP 7,8-8,9-dihydrolase (EC 3.5.4.16, 6.-.-.-), no gene assigned.
- 2,5-Diamino-6-(5'-triphosphoryl-3',4'-trihydroxy-2'-oxopentyl)- amino-4-oxopyrimidine → H2O + 7,8-Dihydroneopterin 3'-triphosphate in the cytosol. 2-Amino-4-hydroxy-6-(erythro-1,2,3-trihydroxypropyl) (EC 3.5.4.16), no gene assigned.
- 7,8-Dihydroneopterin 3'-triphosphate ⇌ H+ + Triphosphate + 6-Pyruvoyltetrahydropterin in the cytosol. 2-Amino-4-hydroxy-6-(erythro-1,2,3-trihydroxypropyl) (EC 4.2.3.12), no gene assigned.
- 3 H2O + 7,8-Dihydroneopterin 3'-triphosphate → 3 Phosphate + 3 H+ + Dihydroneopterin in the cytosol. 2-Amino-4-hydroxy-6-(erythro-1,2,3-trihydroxypropyl) (EC 3.1.3.1), no gene assigned.
- Dihydroneopterin ⇌ Glycolaldehyde + 6-hydroxymethyl dihydropterin in the cytosol. 2-Amino-4-hydroxy-6-(D-erythro-1,2,3-trihydroxypropyl)-7,8- (EC 4.1.2.25), no gene assigned.
- ABEE + 6-hydroxymethyl dihydropterin → H2O + Dihydropteroate in the cytosol. 2-Amino-4-hydroxy-6-hydroxymethyl-7,8-dihydropteridine:4- (EC 2.5.1.15), no gene assigned.
- ATP + L-Glutamate + Dihydropteroate → ADP + Phosphate + H+ + Dihydrofolate in the cytosol. 7,8-dihydropteroate:L-glutamate ligase (ADP-forming) (EC 6.3.2.12, 6.3.2.17), no gene assigned.
- ATP + 6-hydroxymethyl dihydropterin → AMP + 2-Amino-4-hydroxy-6-hydroxymethyl-7-8-dihydropteridinediphosphate in the cytosol. ATP:2-amino-4-hydroxy-6-hydroxymethyl-7,8-dihydropteridine (EC 2.7.6.3), no gene assigned.
- ABEE + 2-Amino-4-hydroxy-6-hydroxymethyl-7-8-dihydropteridinediphosphate → PPi + Dihydropteroate in the cytosol. 2-Amino-4-hydroxy-6-hydroxymethyl-7,8-dihydropteridine- (EC 2.5.1.15), no gene assigned.
- L-Glutamine + Chorismate → L-Glutamate + ADC in the cytosol. chorismate:L-glutamine aminotransferase (EC 2.6.1.85), no gene assigned.
- ATP + L-Glutamate + Tetrahydrofolate → ADP + Phosphate + H+ + THF-L-glutamate in the cytosol. Tetrahydrofolate:L-glutamate gamma-ligase (ADP-forming) (EC 6.3.2.17), no gene assigned.
- ADC → Pyruvate + H+ + ABEE in the cytosol. 4-amino-4-deoxychorismate pyruvate-lyase (EC 4.1.3.38), no gene assigned.